L-methionine biosynthesis via salvage pathway in Mycolicibacterium vanbaalenii PYR-1

Class: Amino-acid biosynthesis. Proteins placed by automatic annotation (unreviewed entries).

Sub-pathway: S-methyl-5-thio-alpha-D-ribose 1-phosphate from S-methyl-5'-thioadenosine (phosphorylase route)
Step 1 of 1: S-methyl-5'-thioadenosine phosphorylase (EC 2.4.2.28). Genes: mtnP (Mvan_0881, A1T3G9)
  S-methyl-5'-thioadenosine + phosphate = 5-(methylsulfanyl)-alpha-D-ribose 1-phosphate + adenine [RHEA:11852]
